# Lipid metabolism > glycerolipid biosynthesis > diacylglycerol > phosphatidate phosphatase (LPP-alpha)

Organism: Tarenaya hassleriana
Source: MapMan bin assignment (PLAZA 5.0)

Genes assigned to this bin (5):
THA.LOC104824156 THA.LOC104820937 THA.LOC104823983 THA.LOC104820378 THA.LOC104827164

Identifier: 5.2.2.1
Parent bin: Lipid metabolism > glycerolipid biosynthesis > diacylglycerol
